Urate degradation in Planomonospora parontospora subsp. sphaerica

Class: Purine metabolism. Proteins placed by automatic annotation (unreviewed entries).

Sub-pathway: (S)-allantoin from urate
Step 1 of 3: factor independent urate hydroxylase (EC 1.7.3.3). Genes: PS9374_00534 (A0A171BC76)
  urate + O2 + H2O = 5-hydroxyisourate + H2O2 [RHEA:21368]
